Aromatic Compounds Degradation, Toluene Pathway in Neptuniibacter marinus ATR 1 1
Subsystem of EMBL GEMs Neptuniibacter marinus ATR 1 1, a genome-scale metabolic model of Neptuniibacter marinus ATR 1 1. It holds 17 reactions and 6 genes.
The model file names no subsystems; reactions are grouped by the subsystem or pathway that their identifiers have in BiGG, VMH, KEGG or MetaCyc, so a group may be only a fragment of its pathway.

1. Catechol 2 3 dioxygenase, EC 1.13.11.2
   O2 + Catechol -> 2-Hydroxymuconate semialdehyde  (cytosol)
   Genes: WP_067867340.1

2. 2 Hydroxymuconate semialdehyde, EC 1.2.1.85
   H2O + Nicotinamide adenine dinucleotide + 2-Hydroxymuconate semialdehyde -> 3 H+ + Nicotinamide adenine dinucleotide - reduced + 2-Hydroxymuconate  (cytosol)
   Genes: WP_067867338.1

3. 4 oxalocrotonate tautomerase, EC 5.3.2.6
   2-Hydroxymuconate <-> 4-oxalocrotonate  (cytosol)
   Genes: WP_067867315.1

4. 4 oxalocrotonate decarboxylase
   H+ + 4-oxalocrotonate -> CO2 + 2-Oxopent-4-enoate  (cytosol)

5. 2 hydroxymuconic semi aldehyde, EC 3.7.1.9
   H2O + 2-Hydroxymuconate semialdehyde -> Formate + 2 H+ + 2-Oxopent-4-enoate  (cytosol)
   Genes: WP_067867335.1

6. Toluene monooxygenase  pWW0, EC 1.14.13.-
   H+ + Nicotinamide adenine dinucleotide - reduced + O2 + P-methyltoluene -> H2O + Nicotinamide adenine dinucleotide + 4-methylbenzyl alcohol  (cytosol)

7. Benzyl alcohol dehydrogenase, EC 1.1.1.90
   Nicotinamide adenine dinucleotide + 4-methylbenzyl alcohol -> H+ + Nicotinamide adenine dinucleotide - reduced + P-methylbenzaldehyde  (cytosol)

8. Benzaldehyde dehydrogenase, EC 1.2.1.28, 1.2.1.3, 1.2.1.7
   H2O + Nicotinamide adenine dinucleotide + P-methylbenzaldehyde -> 2 H+ + Nicotinamide adenine dinucleotide - reduced + P-toluate  (cytosol)

9. Benzoate 1 2 dioxygenase, EC 1.14.12.-
   H+ + Nicotinamide adenine dinucleotide - reduced + O2 + P-toluate -> Nicotinamide adenine dinucleotide + Cis-1,2-Dihydroxy-4-methylcyclohexa-3,5-diene-1-carboxylate  (cytosol)

10. 1 2 dihydrodihydroxybenzoate dehydrogenase, EC 1.3.1.67
   Nicotinamide adenine dinucleotide + Cis-1,2-Dihydroxy-4-methylcyclohexa-3,5-diene-1-carboxylate -> CO2 + Nicotinamide adenine dinucleotide - reduced + 4-Methylcatechol  (cytosol)

11. Catechol 2 3 dioxygenase, EC 1.13.11.2
   O2 + 4-Methylcatechol -> H+ + 2-Hydroxy-5-methyl-cis,cis-muconic semialdehyde  (cytosol)
   Genes: WP_067867340.1

12. 2 Hydroxymuconate semialdehyde, EC 1.2.1.85
   H2O + Nicotinamide adenine dinucleotide + 2-Hydroxy-5-methyl-cis,cis-muconic semialdehyde -> 2 H+ + Nicotinamide adenine dinucleotide - reduced + 2-Hydroxy-5-methyl-cis,cis-muconate  (cytosol)
   Genes: WP_067867338.1

13. 4 oxalocrotonate tautomerase  pXylene, EC 5.3.2.6
   2-Hydroxy-5-methyl-cis,cis-muconate <-> 2-oxo-5-methyl-cis-muconate  (cytosol)
   Genes: WP_067867315.1

14. 4 oxalocrotonate decarboxylase p xylene, EC 4.1.1.77
   H+ + 2-oxo-5-methyl-cis-muconate -> CO2 + 2-Hydroxy-cis-hex-2,4-dienoate  (cytosol)

15. 2 oxopent 4 enoate hydratase p xylene, EC 4.2.1.132
   H2O + 2-Hydroxy-cis-hex-2,4-dienoate -> 4-Hydroxy-2-oxohexanoic acid  (cytosol)
   Genes: WP_067867332.1

16. 4-hydroxy-2-oxopentanoate aldolase(p-xylene), EC 4.1.3.43
   4-Hydroxy-2-oxohexanoic acid -> Propanal + Pyruvate  (cytosol)
   Genes: WP_067867325.1

17. 2 hydroxymuconic semi aldehyde  p xylene, EC 3.7.1.9
   H2O + 2-Hydroxy-5-methyl-cis,cis-muconic semialdehyde -> Formate + H+ + 2-Hydroxy-cis-hex-2,4-dienoate  (cytosol)
   Genes: WP_067867335.1

Genes: WP_067867340.1, WP_067867315.1, WP_067867338.1, WP_067867335.1, WP_067867325.1, WP_067867332.1